L-methionine biosynthesis via de novo pathway in Mycobacterium hiberniae

Class: Amino-acid biosynthesis. Proteins placed by automatic annotation (unreviewed entries).

Sub-pathway: L-homocysteine from O-succinyl-L-homoserine
Step 1 of 1. Genes: metZ (MHIB_38960, A0A7I7XAV3)
  O-succinyl-L-homoserine + hydrogen sulfide = L-homocysteine + succinate [RHEA:27826]

Sub-pathway: L-homoserine from L-aspartate
Step 1 of 3: aspartate kinase (EC 2.7.2.4). Genes: ask (MHIB_37830, A0A7I7X7Z2)
  L-aspartate + ATP = 4-phospho-L-aspartate + ADP [RHEA:23776]
Step 2 of 3: aspartate-semialdehyde dehydrogenase (EC 1.2.1.11). Genes: asd (MHIB_37840, A0A7I7X6P4)
  L-aspartate 4-semialdehyde + phosphate + NADP(+) = 4-phospho-L-aspartate + NADPH + H(+) [RHEA:24284]
Step 3 of 3: homoserine dehydrogenase (EC 1.1.1.3). Genes: MHIB_07870 (A0A7I7WXQ2)
  L-homoserine + NAD(+) = L-aspartate 4-semialdehyde + NADH + H(+) [RHEA:15757]
  L-homoserine + NADP(+) = L-aspartate 4-semialdehyde + NADPH + H(+) [RHEA:15761]

Sub-pathway: L-methionine from L-homocysteine (MetE route)
Step 1 of 1: 5-methyltetrahydropteroyltriglutamate--homocysteine S-methyltransferase (EC 2.1.1.14). Genes: metE (MHIB_06450, A0A7I7X042)
  5-methyltetrahydropteroyltri-L-glutamate + L-homocysteine = tetrahydropteroyltri-L-glutamate + L-methionine [RHEA:21196]

Sub-pathway: L-methionine from L-homocysteine (MetH route)
Step 1 of 1: methionine synthase (EC 2.1.1.13). Genes: MHIB_12140 (A0A7I7WZ41)
  (6S)-5-methyl-5,6,7,8-tetrahydrofolate + L-homocysteine = (6S)-5,6,7,8-tetrahydrofolate + L-methionine [RHEA:11172]

Sub-pathway: O-acetyl-L-homoserine from L-homoserine
Step 1 of 1: homoserine O-acetyltransferase (EC 2.3.1.31). Genes: metX (MHIB_25950, A0A7I7X5N9)
  L-homoserine + acetyl-CoA = O-acetyl-L-homoserine + CoA [RHEA:13701]
